Cholesterol biosynthesis in Caenorhabditis latens

Class: Steroid biosynthesis. Proteins placed by automatic annotation (unreviewed entries).

Member: diphosphomevalonate decarboxylase (EC 4.1.1.33). Genes: FL83_23215 (A0A260ZL62)
  (R)-5-diphosphomevalonate + ATP = isopentenyl diphosphate + ADP + CO2 + phosphate [RHEA:23732]
